# hereditary spastic paraplegia 56

Organism: Mus musculus
Source: Rat Genome Database disease ontology annotations
Evidence codes: ISO sequence orthology

A hereditary spastic paraplegia that has material basis in mutation in the CYP2U1 gene on chromosome 4q25.

Genes annotated directly (1):
- Cyp2u1 (cytochrome P450, family 2, subfamily u, polypeptide 1): ISO from OMIM; ISO from ClinVar PMID:14660610

Identifier: DOID:0110808
Synonyms: autosomal recessive spastic paraplegia 56; autosomal recessive spastic paraplegia-56 with or without pseudoxanthoma elasticum; autosomal recessive spastic paraplegia type 56; CYP2U1-RELATED CONDITION; SPG56
Parent terms: is a autosomal recessive disease; is a hereditary spastic paraplegia
